A KEGG organism pathway
Organism: Rhizorhabdus wittichii RW1 (Prokaryotes > Bacteria > Alphaproteobacteria > Rhizorhabdus)
Genes are placed on KEGG's reference pathway by orthology. The organism may not use every step.

## Genes
- Swit_0203: endonuclease III / DNA-(apurinic or apyrimidinic site) lyase [K10773; EC 3.2.2.-, 4.2.99.18]
- Swit_3206: Uracil-DNA glycosylase [K03648; EC 3.2.2.27]
- Swit_4690: A/G-specific DNA-adenine glycosylase [K03575; EC 3.2.2.31]
- Swit_4885: Formamidopyrimidine-DNA glycosylase / DNA-(apurinic or apyrimidinic site) lyase [K10563; EC 3.2.2.23, 4.2.99.18]
- Swit_0547: DNA-3-methyladenine glycosylase II [K01247; EC 3.2.2.21]
- Swit_2427: HhH-GPD family protein [K01247; EC 3.2.2.21]
- Swit_4680: DNA-3-methyladenine glycosylase I [K01246; EC 3.2.2.20]
- Swit_1220: Uracil-DNA glycosylase superfamily [K21929; EC 3.2.2.27]
- Swit_4099: Uracil-DNA glycosylase superfamily [K21929; EC 3.2.2.27]
- Swit_3788: exodeoxyribonuclease III Xth [K01142; EC 3.1.11.2]
- Swit_3911: Exodeoxyribonuclease III [K01142; EC 3.1.11.2]
- Swit_5283: exodeoxyribonuclease III Xth [K01142; EC 3.1.11.2]
- Swit_0450: DNA polymerase I [K02335; EC 2.7.7.7]
- Swit_4733: single-stranded-DNA-specific exonuclease RecJ [K07462; EC 3.1.-.-]
- Swit_4727: DNA ligase, NAD-dependent [K01972; EC 6.5.1.2]

This pathway is Base excision repair - Rhizorhabdus wittichii RW1.
KEGG pathway swi03410
Class: Genetic Information Processing > Replication and repair

Base excision repair (BER) is the predominant DNA damage repair pathway for the processing of small base lesions, derived from oxidation and alkylation damages. BER is normally defined as DNA repair initiated by lesion-specific DNA glycosylases and completed by either of the two sub-pathways: short-patch BER where only one nucleotide is replaced and long-patch BER where 2-13 nucleotides are replaced. Each sub-pathway of BER relies on the formation of protein complexes that assemble at the site of the DNA lesion and facilitate repair in a coordinated fashion. This process of complex formation appears to provide an increase in specificity and efficiency to the BER pathway, thereby facilitating the maintenance of genome integrity by preventing the accumulation of highly toxic repair intermediates.
